Organism: Xenopus tropicalis

Inferred computationally, by protein orthology, from the curated human pathway; names of forms and residue numbers follow that pathway's proteins.

Steps, following the curated links (steps without a link are placed after those that make their inputs):

Reaction 1: PLK3 phosphorylates CDC25A
Inputs: ATP + Homologues of CDC25A
Outputs: ADP + Homologues of p-T80-CDC25A
Location: nucleoplasm
Enzyme or catalyst: PLK3, protein serine/threonine kinase activity (EC 2.7.11.-)
Where:
  Homologues of CDC25A = any of cdc25b, CDC25A
  Homologues of p-T80-CDC25A = any of phospho-cdc25b(1-524) {O-phospho-L-threonine at 80}, phospho-cdc25a {O-phospho-L-threonine at 80}
PMID: 18167338, 21376736
Leads to: step 2

Reaction 2: GSK3B phosphorylates CDC25A
Inputs: ATP + Homologues of p-T80-CDC25A
Outputs: ADP + Homologues of p-S76,T80-CDC25A
Location: nucleoplasm
Enzyme or catalyst: GSK3B, protein serine/threonine kinase activity (EC 2.7.11.-)
Where:
  Homologues of p-S76,T80-CDC25A = any of phospho-cdc25b(1-524) {O-phospho-L-serine at 76, O-phospho-L-threonine at 80}, phospho-cdc25a {O-phospho-L-serine at 76, O-phospho-L-threonine at 80}
PMID: 18167338, 20348946
Leads to: step 4

Reaction 3: Phosphorylation of CDC25A by p38 MAPK
Inputs: 2 ATP + Homologues of CDC25A
Outputs: Homologues of p-S76,S124-CDC25A + 2 ADP
Location: nucleoplasm
Enzyme or catalyst: p-MAPK11/p-MAPK14, protein serine/threonine kinase activity (EC 2.7.11.-)
Where:
  Homologues of p-S76,S124-CDC25A = any of phospho-cdc25b(1-524) {O-phospho-L-serine at 76, O-phospho-L-serine at 124}, phospho-cdc25a {O-phospho-L-serine at 76, O-phospho-L-serine at 124}
  p-MAPK11/p-MAPK14 = any of p-T180,Y182-MAPK11 (mapk11), p-T180,Y182-MAPK14 (mapk14)
  p-T180,Y182-MAPK11 (mapk11): with O-phospho-L-threonine at 180, O4'-phospho-L-tyrosine at 182
  p-T180,Y182-MAPK14 (mapk14): with O-phospho-L-threonine at 180, O4'-phospho-L-tyrosine at 182
PMID: 12963847, 19244340
Leads to: step 4

Reaction 4: Casein kinase I phosphorylates CDC25A
Inputs: 2 ATP + p-S76-CDC25A
Outputs: 2 ADP + p-S76,S79,S82-CDC25A
Location: nucleoplasm
Enzyme or catalyst: CSNK1A1,CSNK1E, protein serine/threonine kinase activity (active unit: CSNK1A1,CSNK1E) (EC 2.7.11.-)
Where:
  p-S76-CDC25A = any of Homologues of p-S76,S124,S178,S279,S293-CDC25A, Homologues of p-S76,S124-CDC25A, Homologues of p-S76,T80-CDC25A
  Homologues of p-S76,S124,S178,S279,S293-CDC25A = any of phospho-cdc25b(1-524) {O-phospho-L-serine at 76, O-phospho-L-serine at 124, O-phospho-L-serine at 178, O-phospho-L-serine at 279, O-phospho-L-serine at 293}, phospho-cdc25a {O-phospho-L-serine at 76, O-phospho-L-serine at 124, O-phospho-L-serine at 178, O-phospho-L-serine at 279, O-phospho-L-serine at 293}
  p-S76,S79,S82-CDC25A = any of Homologues of p-S76,S79,S82,S124,S178,S279,S293-CDC25A, Homologues of p-S76,S79,S82,S124-CDC25A, Homologues of p-S76,S79,T80,S82-CDC25A
  Homologues of p-S76,S79,S82,S124,S178,S279,S293-CDC25A = any of phospho-cdc25b(1-524) {O-phospho-L-serine at 76, O-phospho-L-serine at 79, O-phospho-L-serine at 82, O-phospho-L-serine at 124, O-phospho-L-serine at 178, O-phospho-L-serine at 279, O-phospho-L-serine at 293}, phospho-cdc25a {O-phospho-L-serine at 76, O-phospho-L-serine at 79, O-phospho-L-serine at 82, O-phospho-L-serine at 124, O-phospho-L-serine at 178, O-phospho-L-serine at 279, O-phospho-L-serine at 293}
  Homologues of p-S76,S79,S82,S124-CDC25A = any of phospho-cdc25b(1-524) {O-phospho-L-serine at 76, O-phospho-L-serine at 79, O-phospho-L-serine at 82, O-phospho-L-serine at 124}, phospho-cdc25a {O-phospho-L-serine at 76, O-phospho-L-serine at 79, O-phospho-L-serine at 82, O-phospho-L-serine at 124}
  Homologues of p-S76,S79,T80,S82-CDC25A = any of phospho-cdc25b(1-524) {O-phospho-L-serine at 76, O-phospho-L-serine at 79, O-phospho-L-threonine at 80, O-phospho-L-serine at 82}, phospho-cdc25a {O-phospho-L-serine at 76, O-phospho-L-serine at 79, O-phospho-L-threonine at 80, O-phospho-L-serine at 82}
  CSNK1A1,CSNK1E = any of CSNK1A1, CSNK1E
PMID: 21252624, 20348946
Leads to: step 5

Reaction 5: Ubiquitination of phosphorylated CDC25A
Inputs: 3 Ubiquitin + p-S82-CDC25A
Outputs: PolyUb-p-S82-CDC25A
Location: nucleoplasm
Enzyme or catalyst: SCF-BTrCP1,2, ubiquitin-protein transferase activity (active unit: RBX1) (EC 6.3.2.19)
Where:
  Ubiquitin = any of rps27a(1-76), ubc, uba52
  p-S82-CDC25A = any of p-S76,S79,S82,S88-CDC25A, p-S76,S79,S82-CDC25A
  p-S76,S79,S82,S88-CDC25A = any of Homologues of p-S76,S79,S82,S88,S124,S178,S279,S293-CDC25A, Homologues of p-S76,S79,S82,S88,S124-CDC25A, Homologues of p-S76,S79,T80,S82,S88-CDC25A
  Homologues of p-S76,S79,S82,S88,S124,S178,S279,S293-CDC25A = any of phospho-cdc25b(1-524) {O-phospho-L-serine at 76, O-phospho-L-serine at 79, O-phospho-L-serine at 82, O-phospho-L-serine at 88, O-phospho-L-serine at 124, O-phospho-L-serine at 178, O-phospho-L-serine at 279, O-phospho-L-serine at 293}, phospho-cdc25a {O-phospho-L-serine at 76, O-phospho-L-serine at 79, O-phospho-L-serine at 82, O-phospho-L-serine at 88, O-phospho-L-serine at 124, O-phospho-L-serine at 178, O-phospho-L-serine at 279, O-phospho-L-serine at 293}
  Homologues of p-S76,S79,S82,S88,S124-CDC25A = any of phospho-cdc25b(1-524) {O-phospho-L-serine at 76, O-phospho-L-serine at 79, O-phospho-L-serine at 82, O-phospho-L-serine at 88, O-phospho-L-serine at 124}, phospho-cdc25a {O-phospho-L-serine at 76, O-phospho-L-serine at 79, O-phospho-L-serine at 82, O-phospho-L-serine at 88, O-phospho-L-serine at 124}
  Homologues of p-S76,S79,T80,S82,S88-CDC25A = any of phospho-cdc25b(1-524) {O-phospho-L-serine at 76, O-phospho-L-serine at 79, O-phospho-L-threonine at 80, O-phospho-L-serine at 82, O-phospho-L-serine at 88}, phospho-cdc25a {O-phospho-L-serine at 76, O-phospho-L-serine at 79, O-phospho-L-threonine at 80, O-phospho-L-serine at 82, O-phospho-L-serine at 88}
  PolyUb-p-S82-CDC25A = any of PolyUb-p-S76,S79,S82,S88-CDC25A, PolyUb-p-S76,S79,S82-CDC25A
  PolyUb-p-S76,S79,S82,S88-CDC25A = any of Homologues of PolyUb-p-S76,S79,S82,S88,S124,S178,S279,S293-CDC25A, Homologues of PolyUb-p-S76,S79,S82,S88,S124-CDC25A, Homologues of PolyUb-p-S76,S79,T80,S82,S88-CDC25A
  Homologues of PolyUb-p-S76,S79,S82,S88,S124,S178,S279,S293-CDC25A = any of phospho-cdc25b(1-524) {O-phospho-L-serine at 76, O-phospho-L-serine at 79, O-phospho-L-serine at 82, O-phospho-L-serine at 88, O-phospho-L-serine at 124, O-phospho-L-serine at 178, O-phospho-L-serine at 279, O-phospho-L-serine at 293, ubiquitinylated lysine}, phospho-cdc25a {O-phospho-L-serine at 76, O-phospho-L-serine at 79, O-phospho-L-serine at 82, O-phospho-L-serine at 88, O-phospho-L-serine at 124, O-phospho-L-serine at 178, O-phospho-L-serine at 279, O-phospho-L-serine at 293, ubiquitinylated lysine}
  Homologues of PolyUb-p-S76,S79,S82,S88,S124-CDC25A = any of phospho-cdc25b(1-524) {O-phospho-L-serine at 76, O-phospho-L-serine at 79, O-phospho-L-serine at 82, O-phospho-L-serine at 88, O-phospho-L-serine at 124, ubiquitinylated lysine}, phospho-cdc25a {O-phospho-L-serine at 76, O-phospho-L-serine at 79, O-phospho-L-serine at 82, O-phospho-L-serine at 88, O-phospho-L-serine at 124, ubiquitinylated lysine}
  Homologues of PolyUb-p-S76,S79,T80,S82,S88-CDC25A = any of phospho-cdc25b(1-524) {O-phospho-L-serine at 76, O-phospho-L-serine at 79, O-phospho-L-threonine at 80, O-phospho-L-serine at 82, O-phospho-L-serine at 88, ubiquitinylated lysine}, phospho-cdc25a {O-phospho-L-serine at 76, O-phospho-L-serine at 79, O-phospho-L-threonine at 80, O-phospho-L-serine at 82, O-phospho-L-serine at 88, ubiquitinylated lysine}
  PolyUb-p-S76,S79,S82-CDC25A = any of Homologues of PolyUb-p-S76,S79,S82,S124,S178,S279,S293-CDC25A, Homologues of PolyUb-p-S76,S79,S82,S124-CDC25A, Homologues of PolyUb-p-S76,S79,T80,S82-CDC25A
  Homologues of PolyUb-p-S76,S79,S82,S124,S178,S279,S293-CDC25A = any of phospho-cdc25b(1-524) {O-phospho-L-serine at 76, O-phospho-L-serine at 79, O-phospho-L-serine at 82, O-phospho-L-serine at 124, O-phospho-L-serine at 178, O-phospho-L-serine at 279, O-phospho-L-serine at 293, ubiquitinylated lysine}, phospho-cdc25a {O-phospho-L-serine at 76, O-phospho-L-serine at 79, O-phospho-L-serine at 82, O-phospho-L-serine at 124, O-phospho-L-serine at 178, O-phospho-L-serine at 279, O-phospho-L-serine at 293, ubiquitinylated lysine}
  Homologues of PolyUb-p-S76,S79,S82,S124-CDC25A = any of phospho-cdc25b(1-524) {O-phospho-L-serine at 76, O-phospho-L-serine at 79, O-phospho-L-serine at 82, O-phospho-L-serine at 124, ubiquitinylated lysine}, phospho-cdc25a {O-phospho-L-serine at 76, O-phospho-L-serine at 79, O-phospho-L-serine at 82, O-phospho-L-serine at 124, ubiquitinylated lysine}
  Homologues of PolyUb-p-S76,S79,T80,S82-CDC25A = any of phospho-cdc25b(1-524) {O-phospho-L-serine at 76, O-phospho-L-serine at 79, O-phospho-L-threonine at 80, O-phospho-L-serine at 82, ubiquitinylated lysine}, phospho-cdc25a {O-phospho-L-serine at 76, O-phospho-L-serine at 79, O-phospho-L-threonine at 80, O-phospho-L-serine at 82, ubiquitinylated lysine}
  SCF-BTrCP1,2 = any of BTRC:SKP1:RBX1:CUL1, SCF-FBXW11
  BTRC:SKP1:RBX1:CUL1 = complex of Ghost homologue of SKP1, RBX1, BTRC, CUL1
  SCF-FBXW11 = complex of Ghost homologue of SKP1, RBX1, pafah1b1(1-542), CUL1
PMID: 12234927, 14603323, 34156324, 15845771, 14752276, 19734889, 10827953, 21252624, 20348946, 14681206
Leads to: step 6

Reaction 6: Proteolytic degradation of ubiquitinated-Cdc25A
Inputs: PolyUb-p-S82-CDC25A
Outputs: 3 Ubiquitin
Location: nucleoplasm
Enzyme or catalyst: 26S proteasome, endopeptidase activity
Where:
  26S proteasome = complex of 19S regulatory particle, 20S core particle
  19S regulatory particle = complex of 19S RP base, 19S RP lid
  19S RP base = complex of PSMC4:PSMC5, PSMC3:PSMC6, Ghost homologue of ADRM1, PSMD1, PSMC2:PSMC1:PSMD2
  PSMC4:PSMC5 = complex of PSMC5, PSMC4
  PSMC3:PSMC6 = complex of PSMC6, PSMC3
  PSMC2:PSMC1:PSMD2 = complex of PSMC2:PSMC1, PSMD2
  PSMC2:PSMC1 = complex of PSMC2, PSMC1
  19S RP lid = complex of PSMD8, 19S RP lid particle 2
  19S RP lid particle 2 = complex of 19S RP Lid Module 1, 19S RP lid particle 3
  19S RP Lid Module 1 = complex of PSMD7:PSMD12:PSMD13:PSMD14, PSMD11
  PSMD7:PSMD12:PSMD13:PSMD14 = complex of PSMD7, PSMD13, PSMD14, PSMD12
  19S RP lid particle 3 = complex of PSMD6, Ghost homologue of SEM1, PSMD3
  20S core particle = complex of 2 20S CP inner ring, 2 20S CP outer ring
  20S CP inner ring = complex of Ghost homologue of PSMB3, Ghost homologue of PSMB5, PSMB2, Ghost homologue of PSMB7, PSMB1, Ghost homologue of PSMB6, Ghost homologue of PSMB4
  20S CP outer ring = complex of PSMA3, PSMA1, PSMA5, PSMA7, PSMA6, PSMA4, PSMA2
PMID: 12676925, 14603323, 10827953, 17532163, 21252624, 32242037

Reaction 7: Phosphorylation of CDC25A by CHEK2
Inputs: 3 ATP + Homologues of CDC25A
Outputs: Homologues of p-S124,S178,S293-CDC25A + 3 ADP
Location: nucleoplasm
Enzyme or catalyst: phospho-chek2 {O-phospho-L-threonine at 68, O-phospho-L-serine at 379, O-phospho-L-threonine at 383, O-phospho-L-threonine at 387}, protein serine/threonine kinase activity (EC 2.7.11.-)
Where:
  Homologues of p-S124,S178,S293-CDC25A = any of phospho-cdc25b(1-524) {O-phospho-L-serine at 124, O-phospho-L-serine at 178, O-phospho-L-serine at 293}, phospho-cdc25a {O-phospho-L-serine at 124, O-phospho-L-serine at 178, O-phospho-L-serine at 293}
PMID: 18480045, 12399544, 12676583, 12759351, 11298456
Follows, from another pathway: p-T68-CHEK2 autophosphorylates

Genes (41): btrc, cdc25a, cdc25b, chek2, csnk1a1, csnk1e, cul1, gsk3b, mapk11, mapk14, pafah1b1, plk3, psma1, psma2, psma3, psma4, psma5, psma6, psma7, psmb1, psmb2, psmc1, psmc2, psmc3, psmc4, psmc5, psmc6, psmd1, psmd11, psmd12, psmd13, psmd14, psmd2, psmd3, psmd6, psmd7, psmd8, rbx1, rps27a, uba52, ubc

Pathway: Ubiquitin-Mediated Degradation of Phosphorylated Cdc25A
Reactome R-XTR-69601

Parent pathway: p53-Independent G1/S DNA Damage Checkpoint

PMID: 12963847, 11256629, 19734889, 18167338, 23495935, 10827953, 11298456, 14603323, 21252624, 20348946, 10828887, 11698191, 14681206